UMP biosynthesis via de novo pathway in Parapontixanthobacter aurantiacus

Class: Pyrimidine metabolism. Proteins placed by automatic annotation (unreviewed entries).

Sub-pathway: (S)-dihydroorotate from bicarbonate
Step 1 of 3: carbamoyl-phosphate synthase (glutamine-hydrolyzing) (EC 6.3.5.5); glutaminase (EC 3.5.1.2). Genes: carA (GRI38_04140, A0A844ZDC3)
  hydrogencarbonate + L-glutamine + 2 ATP + H2O = carbamoyl phosphate + L-glutamate + 2 ADP + phosphate + 2 H(+) [RHEA:18633]
  L-glutamine + H2O = L-glutamate + NH4(+) [RHEA:15889]
Step 1 of 3: carbamoyl-phosphate synthase (glutamine-hydrolyzing) (EC 6.3.5.5); carbamoyl-phosphate synthase (ammonia) (EC 6.3.4.16). Genes: carB (GRI38_04150, A0A844ZBC3)
  hydrogencarbonate + L-glutamine + 2 ATP + H2O = carbamoyl phosphate + L-glutamate + 2 ADP + phosphate + 2 H(+) [RHEA:18633]
  hydrogencarbonate + NH4(+) + 2 ATP = carbamoyl phosphate + 2 ADP + phosphate + 2 H(+) [RHEA:18029]
Step 2 of 3: aspartate carbamoyltransferase (EC 2.1.3.2). Genes: pyrB (GRI38_00765, A0A844Z9G6)
  carbamoyl phosphate + L-aspartate = N-carbamoyl-L-aspartate + phosphate + H(+) [RHEA:20013]
Step 3 of 3: dihydroorotase (EC 3.5.2.3). Genes: pyrC (GRI38_02400, A0A844ZAE6)
  (S)-dihydroorotate + H2O = N-carbamoyl-L-aspartate + H(+) [RHEA:24296]

Sub-pathway: orotate from (S)-dihydroorotate (quinone route)
Step 1 of 1: dihydroorotate dehydrogenase (quinone) (EC 1.3.5.2). Genes: pyrD (GRI38_12685, A0A844ZH55)
  (S)-dihydroorotate + a quinone = orotate + a quinol [RHEA:30187]

Sub-pathway: UMP from orotate
Step 1 of 2: orotate phosphoribosyltransferase (EC 2.4.2.10). Genes: pyrE (GRI38_02295, A0A844ZBH7)
  orotidine 5'-phosphate + diphosphate = orotate + 5-phospho-alpha-D-ribose 1-diphosphate [RHEA:10380]
Step 2 of 2: orotidine-5'-phosphate decarboxylase (EC 4.1.1.23). Genes: pyrF (GRI38_05685, A0A844ZET8)
  orotidine 5'-phosphate + H(+) = UMP + CO2 [RHEA:11596]
